UDP-N-acetyl-alpha-D-glucosamine biosynthesis in Streptomyces scopuliridis RB72

Class: Nucleotide-sugar biosynthesis. Proteins placed by automatic annotation (unreviewed entries).

Sub-pathway: UDP-N-acetyl-alpha-D-glucosamine from N-acetyl-alpha-D-glucosamine 1-phosphate
Step 1 of 1: UDP-N-acetylglucosamine diphosphorylase (EC 2.7.7.23); glucosamine-1-phosphate N-acetyltransferase (EC 2.3.1.157). Genes: glmU (Y717_17545, A0A2T7TEL8)
  N-acetyl-alpha-D-glucosamine 1-phosphate + UTP + H(+) = UDP-N-acetyl-alpha-D-glucosamine + diphosphate [RHEA:13509]
  alpha-D-glucosamine 1-phosphate + acetyl-CoA = N-acetyl-alpha-D-glucosamine 1-phosphate + CoA + H(+) [RHEA:13725]
